Carbohydrate-active enzymes of one genome, by CAZy family (locus or protein name [GenBank protein]).
Glycoside Hydrolases (GH) in 130 proteins; GlycosylTransferases (GT) in 89 proteins; Polysaccharide Lyases (PL) in 6 proteins; Carbohydrate Esterases (CE) in 11 proteins; Auxiliary Activitys (AA) in 20 proteins; Carbohydrate-Binding Modules (CBM) in 32 proteins

GH1 (3): V866_006897 (fragment) [WWC99988.1]; V866_002498 [WWC95633.1]; V866_001436 (fragment) [WWC94589.1]
GH2 (3): V866_003449 [WWC96581.1]; V866_006625 [WWC99720.1]; V866_002496 [WWC95631.1]
GH3 (5): V866_000503 [WWC93667.1]; V866_006649 [WWC99744.1]; V866_002517 [WWC95652.1]; V866_005864 [WWC98970.1]; V866_000312 (fragment) [WWC93477.1]
GH5 (14): V866_001885 [WWC95033.1]; V866_004546 [WWC97662.1]; V866_003891 [WWC97014.1]; V866_005124 [WWC98233.1]; V866_005436 [WWC98544.1]; V866_006829 [WWC99920.1]; V866_007283 [WWD00371.1]; V866_004687 [WWC97800.1]; V866_007390 [WWD00475.1]; V866_008343 [WWD01399.1]; V866_005962 [WWC99068.1]; V866_001086 [WWC94246.1]; V866_001846 [WWC94994.1]; V866_001413 [WWC94566.1]
GH9 (1): V866_003736 [WWC96861.1]
GH13 (8): V866_003464 [WWC96596.1]; V866_004176 [WWC97297.1]; V866_001951 [WWC95099.1]; V866_000614 [WWC93778.1]; V866_005926 [WWC99032.1]; V866_006320 [WWC99417.1]; V866_004254 [WWC97375.1]; V866_000853 [WWC94015.1]
GH13+GH133 (1): V866_007830 [WWD00892.1]
GH13+GT5 (1): V866_001988 [WWC95134.1]
GH15 (2): V866_001356 [WWC94510.1]; V866_002594 [WWC95728.1]
GH16 (13): V866_000813 [WWC93975.1]; V866_002736 [WWC95869.1]; V866_006328 [WWC99425.1]; V866_007810 [WWD00872.1]; V866_005015 [WWC98124.1]; V866_005939 [WWC99045.1]; V866_007379 [WWD00464.1]; V866_004166 [WWC97287.1]; V866_006504 [WWC99600.1]; V866_005865 [WWC98971.1]; V866_003153 [WWC96286.1]; V866_001321 [WWC94475.1]; V866_006315 [WWC99412.1]
GH17 (1): V866_003301 [WWC96433.1]
GH18 (8): V866_006145 [WWC99249.1]; V866_000268 (fragment) [WWC93434.1]; V866_000267 (fragment) [WWC93433.1]; V866_000271 (fragment) [WWC93437.1]; V866_002412 [WWC95547.1]; V866_000258 [WWC93424.1]; V866_000265 [WWC93431.1]; V866_001797 [WWC94945.1]
GH23 (1): V866_007784 [WWD00846.1]
GH28 (4): V866_002798 [WWC95931.1]; V866_006745 [WWC99837.1]; V866_003605 [WWC96733.1]; V866_008647 [WWD01701.1]
GH31 (3): V866_003868 [WWC96991.1]; V866_005924 [WWC99030.1]; V866_008036 [WWD01098.1]
GH32 (1): V866_006474 [WWC99570.1]
GH35 (1): V866_002454 [WWC95589.1]
GH36 (1): V866_006102 [WWC99207.1]
GH37 (2): V866_000236 [WWC93402.1]; V866_008267 [WWD01324.1]
GH38 (3): V866_005643 [WWC98750.1]; V866_008331 [WWD01387.1]; V866_003239 [WWC96371.1]
GH43 (1): V866_007606 [WWD00671.1]
GH43+CBM91 (1): V866_007946 [WWD01008.1]
GH47 (3): V866_000483 [WWC93648.1]; V866_007957 [WWD01019.1]; V866_004123 [WWC97244.1]
GH51 (1): V866_006905 [WWC99996.1]
GH71 (5): V866_004877 [WWC97988.1]; V866_003016 (fragment) [WWC96149.1]; V866_006519 [WWC99615.1]; V866_000322 [WWC93487.1]; V866_003142 [WWC96275.1]
GH72+CBM43 (1): V866_004649 [WWC97763.1]
GH78 (4): V866_000037 [WWC93204.1]; V866_000501 [WWC93665.1]; V866_007903 [WWD00965.1]; V866_007992 [WWD01054.1]
GH79 (2): V866_002702 [WWC95835.1]; V866_006860 [WWC99951.1]
GH88 (1): V866_006108 [WWC99212.1]
GH92 (1): V866_001292 [WWC94446.1]
GH105 (4): V866_002464 [WWC95599.1]; V866_005885 [WWC98991.1]; V866_008010 [WWD01072.1]; V866_002709 [WWC95842.1]
GH106 (1): V866_008011 [WWD01073.1]
GH114 (1): V866_007884 [WWD00946.1]
GH115 (2): V866_002554 [WWC95689.1]; V866_007514 [WWD00579.1]
GH127 (2): V866_005116 [WWC98225.1]; V866_002455 [WWC95590.1]
GH128 (8): V866_000939 [WWC94101.1]; V866_008225 [WWD01282.1]; V866_006255 [WWC99354.1]; V866_002476 [WWC95611.1]; V866_006256 [WWC99355.1]; V866_001811 [WWC94959.1]; V866_000635 [WWC93799.1]; V866_001825 [WWC94973.1]
GH140 (2): V866_008710 [WWD01764.1]; V866_007945 [WWD01007.1]
GH152 (1): V866_001423 [WWC94576.1]
GH154 (2): V866_006748 [WWC99840.1]; V866_006110 [WWC99214.1]
GHnc (6): V866_004586 [WWC97702.1]; V866_002042 [WWC95187.1]; V866_001827 [WWC94975.1]; V866_001784 [WWC94932.1]; V866_004597 [WWC97713.1]; V866_000482 [WWC93647.1]
GT1 (12): V866_007677 [WWD00742.1]; V866_007979 [WWD01041.1]; V866_001961 [WWC95109.1]; V866_000360 [WWC93525.1]; V866_008204 [WWD01261.1]; V866_001518 [WWC94670.1]; V866_001106 (fragment) [WWC94265.1]; V866_000039 [WWC93206.1]; V866_005638 [WWC98745.1]; V866_000104 (fragment) [WWC93271.1]; V866_006457 [WWC99553.1]; V866_001939 [WWC95087.1]
GT2 (9): V866_000652 [WWC93816.1]; V866_004513 [WWC97629.1]; V866_001956 (fragment) [WWC95104.1]; V866_005890 [WWC98996.1]; V866_008365 [WWD01421.1]; V866_000277 [WWC93443.1]; V866_003456 [WWC96588.1]; V866_003208 [WWC96341.1]; V866_007169 [WWD00260.1]
GT3 (1): V866_007439 [WWD00522.1]
GT4 (5): V866_007392 [WWD00477.1]; V866_007481 [WWD00547.1]; V866_001957 [WWC95105.1]; V866_002806 [WWC95939.1]; V866_006882 [WWC99973.1]
GT8 (4): V866_003738 [WWC96863.1]; V866_006388 [WWC99485.1]; V866_004274 [WWC97395.1]; V866_008456 [WWD01512.1]
GT15 (1): V866_008282 [WWD01339.1]
GT17 (1): V866_000273 [WWC93439.1]
GT20 (2): V866_004275 [WWC97396.1]; V866_008358 [WWD01414.1]
GT21 (1): V866_005776 [WWC98882.1]
GT22 (4): V866_004102 [WWC97223.1]; V866_003635 [WWC96762.1]; V866_006590 [WWC99686.1]; V866_005028 [WWC98137.1]
GT24 (1): V866_008509 (fragment) [WWD01564.1]
GT31 (3): V866_007090 [WWD00181.1]; V866_006097 [WWC99202.1]; V866_002813 [WWC95946.1]
GT32 (5): V866_000970 (fragment) [WWC94131.1]; V866_003052 [WWC96185.1]; V866_003680 [WWC96805.1]; V866_005054 [WWC98163.1]; V866_005562 [WWC98669.1]
GT33 (1): V866_000423 [WWC93588.1]
GT35 (1): V866_004732 [WWC97845.1]
GT39 (3): V866_007687 [WWD00752.1]; V866_002740 [WWC95873.1]; V866_007240 [WWD00328.1]
GT47 (1): V866_000188 [WWC93354.1]
GT48 (1): V866_004676 [WWC97789.1]
GT49 (3): V866_005854 [WWC98960.1]; V866_007895 [WWD00957.1]; V866_006929 [WWD00021.1]
GT50 (1): V866_008224 [WWD01281.1]
GT58 (1): V866_001444 [WWC94597.1]
GT66 (1): V866_002034 [WWC95180.1]
GT69 (4): V866_002284 [WWC95421.1]; V866_006308 (fragment) [WWC99405.1]; V866_005385 [WWC98494.1]; V866_005269 [WWC98378.1]
GT71 (2): V866_007340 [WWD00427.1]; V866_008704 [WWD01758.1]
GT76 (1): V866_006530 [WWC99626.1]
GT90 (8): V866_002987 [WWC96120.1]; V866_003104 [WWC96237.1]; V866_006585 [WWC99681.1]; V866_002713 [WWC95846.1]; V866_005709 [WWC98816.1]; V866_003968 [WWC97090.1]; V866_001310 [WWC94464.1]; V866_008362 [WWD01418.1]
GT139 (2): V866_000623 [WWC93787.1]; V866_000861 [WWC94023.1]
GTnc (9): V866_003823 [WWC96948.1]; V866_006611 [WWC99706.1]; V866_001848 [WWC94996.1]; V866_000189 [WWC93355.1]; V866_001776 [WWC94924.1]; V866_008441 (fragment) [WWD01497.1]; V866_007211 [WWD00300.1]; V866_001845 [WWC94993.1]; V866_007210 [WWD00299.1]
PL14 (2): V866_000264 (fragment) [WWC93430.1]; V866_002306 [WWC95443.1]
PL14+PL14 (1): V866_001418 [WWC94571.1]
PL22 (1): V866_004690 [WWC97803.1]
PL35 (1): V866_006601 [WWC99696.1]
PL38 (1): V866_002241 [WWC95379.1]
CE4 (9): V866_003279 [WWC96411.1]; V866_004897 [WWC98008.1]; V866_004865 [WWC97976.1]; V866_008351 [WWD01407.1]; V866_003032 [WWC96165.1]; V866_004709 [WWC97822.1]; V866_001221 [WWC94379.1]; V866_004864 [WWC97975.1]; V866_000038 [WWC93205.1]
CE9 (1): V866_006576 [WWC99672.1]
CEnc (1): V866_005647 [WWC98754.1]
AA1 (4): V866_007486 [WWD00552.1]; V866_000148 [WWC93314.1]; V866_007831 [WWD00893.1]; V866_000126 [WWC93293.1]
AA2 (1): V866_000552 [WWC93716.1]
AA3 (5): V866_007915 (fragment) [WWD00977.1]; V866_007916 (fragment) [WWD00978.1]; V866_005259 [WWC98368.1]; V866_006012 [WWC99117.1]; V866_007914 (fragment) [WWD00976.1]
AA5 (2): V866_004843 [WWC97954.1]; V866_000434 [WWC93599.1]
AA6 (2): V866_008092 [WWD01153.1]; V866_008091 [WWD01152.1]
AA9 (1): V866_001477 [WWC94630.1]
AA11 (1): V866_000259 [WWC93425.1]
AA14 (4): V866_005706 [WWC98813.1]; V866_000993 [WWC94154.1]; V866_002102 [WWC95243.1]; V866_008176 [WWD01234.1]
CBM13 (11): V866_007839 [WWD00901.1]; V866_004124 [WWC97245.1]; V866_007837 [WWD00899.1]; V866_004215 [WWC97336.1]; V866_005142 [WWC98251.1]; V866_007836 [WWD00898.1]; V866_004560 [WWC97676.1]; V866_001361 [WWC94515.1]; V866_006607 [WWC99702.1]; V866_000603 [WWC93767.1]; V866_001387 [WWC94541.1]
CBM13+CBM13 (1): V866_004559 [WWC97675.1]
CBM13+CBMnc (1): V866_008524 [WWD01579.1]
CBM13+GH5 (1): V866_005640 [WWC98747.1]
CBM18+GH16 (1): V866_004492 [WWC97608.1]
CBM21 (2): V866_006305 [WWC99402.1]; V866_002248 [WWC95386.1]
CBM48 (2): V866_007036 [WWD00128.1]; V866_003593 [WWC96721.1]
CBM48+GH13 (1): V866_001188 [WWC94346.1]
CBM50 (1): V866_001806 [WWC94954.1]
CBM50+CBM50 (1): V866_006005 [WWC99110.1]
CBM67+GH78 (1): V866_007948 [WWD01010.1]
CBMnc (3): V866_001214 [WWC94372.1]; V866_001352 [WWC94506.1]; V866_007838 [WWD00900.1]
CBMnc+CBMnc (3): V866_008515 [WWD01570.1]; V866_007840 [WWD00902.1]; V866_004558 [WWC97674.1]

This is Kwoniella sp. B9012 B9013.